# Flagellar assembly - Pandoraea pnomenusa RB38
KEGG pathway ppno02040
Organism: Pandoraea pnomenusa RB38 (Prokaryotes > Bacteria > Betaproteobacteria > Pandoraea)
The steps and any description are KEGG's general ones. This genome's genes are matched to them by orthology.
Class: Cellular Processes > Cell motility

Genes
  DA70_16900: flagellar hook-basal body complex protein FliE [K02408]
  DA70_16895: flagellar M-ring protein FliF [K02409]
  fliG (DA70_16890): flagellar motor switch protein FliG [K02410]
  DA70_16885: hypothetical protein [K02411]
  DA70_16880: flagellar protein export ATPase FliI [K02412; EC 7.4.2.8]
  DA70_16875: flagellar export protein FliJ [K02413]
  DA70_16870: hypothetical protein [K02414]
  DA70_16865: flagellar basal body-associated protein FliL [K02415]
  fliM (DA70_16860): flagellar motor switch protein FliM [K02416]
  DA70_16855: flagellar motor switch protein FliN [K02417]
  DA70_16850: hypothetical protein [K02418]
  fliP (DA70_16845): flagellar biosynthetic protein FliP [K02419]
  DA70_16840: EscS/YscS/HrcS family type III secretion system export apparatus protein [K02420]
  DA70_16835: flagellar biosynthetic protein FliR [K02421]
  DA70_16740: flagellar biosynthesis protein FlhA [K02400]
  DA70_16735: flagellar biosynthetic protein FlhB [K02401]
  DA70_16775: hypothetical protein [K02386]
  DA70_16780: flagellar biosynthesis protein FlgB [K02387]
  flgC (DA70_16785): flagellar basal body rod protein FlgC [K02388]
  flgD (DA70_16790): flagellar basal body rod modification protein [K02389]
  flgE (DA70_16795): flagellar biosynthesis protein FlgE [K02390]
  flgF (DA70_16800): flagellar biosynthesis protein FlgF [K02391]
  flgG (DA70_16805): flagellar basal-body rod protein FlgG [K02392]
  DA70_16810: flagellar basal body L-ring protein [K02393]
  DA70_16815: flagellar biosynthesis protein FlgI [K02394]
  flgJ (DA70_16820): flagellar biosynthesis protein FlgJ [K02395]
  DA70_16825: hypothetical protein [K02396]
  DA70_16830: hypothetical protein [K02397]
  DA70_16925: hypothetical protein [K02406]
  DA70_16920: hypothetical protein [K02407]
  DA70_16915: flagellar protein FliS [K02422]
  DA70_16910: hypothetical protein [K02423]
  DA70_16670: flagellar motor stator protein MotA [K02556]
  motB (DA70_16675): flagellar motor protein MotB [K02557]
  DA70_16770: hypothetical protein [K02398]
  DA70_16765: hypothetical protein [K02399]
  DA70_06220: cysteine ABC transporter substrate-binding protein [K02424]
  DA70_00765: RNA polymerase sigma factor RpoD [K03086]
  DA70_16660: flagellar transcriptional activator FlhD [K02403]
  DA70_16665: transcriptional activator FlhC [K02402]
  DA70_13585: RNA polymerase sigma-54 factor [K03092]
  DA70_16755: RNA polymerase sigma factor FliA [K02405]
